EMBL GEMs Parageobacillus caldoxylosilyticus NBRC 107762: Glyoxylate and dicarboxylate metabolism
Organism: Parageobacillus caldoxylosilyticus NBRC 107762
3 reactions and 8 genes.
The model file names no subsystems; reactions are grouped by the subsystem or pathway that their identifiers have in BiGG, VMH, KEGG or MetaCyc, so a group may be only a fragment of its pathway.

1. Glycolate oxidase (GLYCTO1), EC 1.1.3.15
   Glycolate + O2 => Glyoxylate + Hydrogen peroxide  (cytosol)
   Genes: WP_017436107.1 or (WP_017437363.1 and BV455_RS00900 and WP_042411112.1)

2. Glyoxylate oxidase (GLXO1)
   Glyoxylate + H2O + Nicotinamide adenine dinucleotide => 2 H+ + Nicotinamide adenine dinucleotide - reduced + Oxalate  (cytosol)
   Genes: WP_042407964.1 or WP_042408233.1 or WP_042409898.1

3. Glycine oxidase (GLYO1), EC 1.4.3.19, 1.4.3.3
   Glycine + H2O + O2 => Glyoxylate + Hydrogen peroxide + Ammonium  (cytosol)
   Genes: thiO

Genes: WP_042407964.1, WP_042408233.1, WP_042409898.1, WP_017436107.1, WP_017437363.1, BV455_RS00900, WP_042411112.1, thiO